One subsystem of EMBL GEMs Borrelia coriaceae Co53, a genome-scale metabolic model of Borrelia coriaceae Co53: 14 reactions and 3 genes.
The model file names no subsystems; reactions are grouped by the subsystem or pathway that their identifiers have in BiGG, VMH, KEGG or MetaCyc, so a group may be only a fragment of its pathway.

- Calcium [cytosol] + Sodium [periplasm] <=> Sodium [cytosol] + Calcium [periplasm]. Calcium / sodium antiporter (1:1), encoded by WP_025407839.1.
- Cadmium [periplasm] => Cadmium [cytosol]. Cadmium (+2) transport in via permease (no H+), encoded by WP_025407885.1.
- H+ [cytosol] + 2 Chloride [periplasm] => 2 Chloride [cytosol] + H+ [periplasm]. Chloride transport out via proton antiport (2:1) (periplasm), no gene assigned.
- Co2+ [periplasm] => Co2+ [cytosol]. Cobalt transport in via permease (no H+), encoded by WP_025407885.1.
- Cu2+ [periplasm] => Cu2+ [cytosol]. Copper transport in via permease (no H+), encoded by WP_025407885.1.
- Fe2+ [periplasm] => Fe2+ [cytosol]. Iron (+2) transport in via permease (no H+), encoded by WP_025407885.1.
- ATP [cytosol] + H2O [cytosol] + Fe3+ [periplasm] => ADP [cytosol] + Fe3+ [cytosol] + H+ [cytosol] + Phosphate [cytosol]. Iron (III) transport via ABC system (periplasm to cytoplasm) (EC 3.6.3.30), no gene assigned.
- Magnesium [periplasm] => Magnesium [cytosol]. Magnesium (+2) transport in via diffusion, no gene assigned.
- Mn2+ [periplasm] => Mn2+ [cytosol]. Manganese transport in via permease (no H+), encoded by WP_025407885.1.
- Sodium [cytosol] + H+ [periplasm] => H+ [cytosol] + Sodium [periplasm]. Sodium transport out via proton antiport (cytoplasm to periplasm), encoded by WP_025408077.1.
- Ammonium [periplasm] <=> Ammonium [cytosol]. Ammonia reversible transport (periplasm), spontaneous (no gene).
- O2 [periplasm] <=> O2 [cytosol]. O2 transport via diffusion (periplasm), spontaneous (no gene).
- H+ [periplasm] + Sulfate [periplasm] => H+ [cytosol] + Sulfate [cytosol]. Sulfate transport in via proton symport (periplasm to cytoplasm), no gene assigned.
- Zinc [periplasm] => Zinc [cytosol]. Zinc transport in via permease (no H+), encoded by WP_025407885.1.

Genes: WP_025407839.1, WP_025407885.1, WP_025408077.1

Subsystem: Inorganic Ion Transport and Metabolism